Pathway: Porphyrin metabolism - Neisseria weaveri
KEGG pathway nwe00860
Organism: Neisseria weaveri (Prokaryotes > Bacteria > Betaproteobacteria > Neisseria)
Genes are placed on KEGG's reference pathway by orthology. The organism may not use every step.
Class: Metabolism > Metabolism of cofactors and vitamins

[Heme biosynthesis, plants and bacteria, glutamate => heme (module M00121, complete in this genome)]
1) L-Glutamate => L-Glutamyl-tRNA(Glu). tRNA(Glu) + L-Glutamate + ATP <=> L-Glutamyl-tRNA(Glu) + Diphosphate + AMP (R05578, EC 6.1.1.17). Catalysed by glutamyl-tRNA synthetase: gltX (SAMEA3174300_1750).
2) L-Glutamyl-tRNA(Glu) => (S)-4-Amino-5-oxopentanoate. L-Glutamyl-tRNA(Glu) + NADPH + H+ <=> (S)-4-Amino-5-oxopentanoate + tRNA(Glu) + NADP+ (R04109, EC 1.2.1.70). Catalysed by glutamyl-tRNA reductase: hemA (SAMEA3174300_1072).
3) (S)-4-Amino-5-oxopentanoate => 5-Aminolevulinate. 5-Aminolevulinate <=> (S)-4-Amino-5-oxopentanoate (R02272, EC 5.4.3.8). Catalysed by glutamate-1-semialdehyde 2,1-aminomutase: hemL (SAMEA3174300_1789).
4) 5-Aminolevulinate => Porphobilinogen. 2 5-Aminolevulinate <=> Porphobilinogen + 2 H2O (R00036, EC 4.2.1.24). Catalysed by porphobilinogen synthase: hemB (SAMEA3174300_0318).
5) Porphobilinogen => Hydroxymethylbilane. 4 Porphobilinogen + H2O <=> Hydroxymethylbilane + 4 Ammonia (R00084, EC 2.5.1.61). Catalysed by hydroxymethylbilane synthase: hemC (SAMEA3174300_1066).
6) Hydroxymethylbilane => Uroporphyrinogen III. Hydroxymethylbilane <=> Uroporphyrinogen III + H2O (R03165, EC 4.2.1.75). Catalysed by uroporphyrinogen-III synthase: hemD (SAMEA3174300_1067).
7) Uroporphyrinogen III => Coproporphyrinogen III. Uroporphyrinogen III <=> Coproporphyrinogen III + 4 CO2 (R03197, EC 4.1.1.37). Catalysed by uroporphyrinogen decarboxylase: hemE (SAMEA3174300_0560).
8) Coproporphyrinogen III => Protoporphyrinogen IX. Coproporphyrinogen III + Oxygen <=> Protoporphyrinogen IX + 2 CO2 + 2 H2O (R03220, EC 1.3.3.3). Catalysed by coproporphyrinogen III oxidase: hemF (SAMEA3174300_0992). Alternatively: Coproporphyrinogen III + 2 S-Adenosyl-L-methionine <=> Protoporphyrinogen IX + 2 CO2 + 2 L-Methionine + 2 5'-Deoxyadenosine (R06895, EC 1.3.98.3). Catalysed by oxygen-independent coproporphyrinogen III oxidase: hemN_1 (SAMEA3174300_0203).
9) Protoporphyrinogen IX => Protoporphyrin. Protoporphyrinogen IX + 3 Acceptor <=> Protoporphyrin + 3 Reduced acceptor (R12605, EC 1.3.99.-). Catalysed by protoporphyrinogen IX oxidase: SAMEA3174300_1787.
10) Protoporphyrin => Heme. Protoporphyrin + Fe2+ <=> Heme + 2 H+ (R00310, EC 4.98.1.1). Catalysed by protoporphyrin/coproporphyrin ferrochelatase: hemH (SAMEA3174300_0213).

[Further reactions]
Uroporphyrinogen III => Precorrin 2. 2 S-Adenosyl-L-methionine + Uroporphyrinogen III <=> 2 S-Adenosyl-L-homocysteine + Precorrin 2 (R03194, EC 2.1.1.107). Catalysed by uroporphyrin-III C-methyltransferase: hemX (SAMEA3174300_1068).
Coproporphyrin III => Fe-coproporphyrin III. Fe-coproporphyrin III + 2 H+ <=> Coproporphyrin III + Fe2+ (R11329, EC 4.99.1.9). Catalysed by protoporphyrin/coproporphyrin ferrochelatase: hemH.
Uroporphyrinogen I => Coproporphyrinogen I. Uroporphyrinogen I <=> Coproporphyrinogen I + 4 CO2 (R04972, EC 4.1.1.37). Catalysed by uroporphyrinogen decarboxylase: hemE.
Fe2+ => Fe3+. Oxygen + 4 Fe2+ + 4 H+ <=> 4 Fe3+ + 2 H2O (R00078, EC 1.16.3.1). Catalysed by bacterioferritin: bfr (SAMEA3174300_0973), brfA (SAMEA3174300_0974).
Heme => Biliverdin-IX-delta + Fe2+. Heme + 3 Reduced acceptor + 3 Oxygen <=> Biliverdin-IX-delta + CO + Fe2+ + 3 Acceptor + 3 H2O (R11816, EC 1.14.99.58). Catalysed by heme oxygenase (biliverdin-IX-beta and delta-forming): SAMEA3174300_0465.
Heme => Biliverdin-IX-beta + Fe2+. Heme + 3 Reduced acceptor + 3 Oxygen <=> Biliverdin-IX-beta + CO + Fe2+ + 3 Acceptor + 3 H2O (R11817, EC 1.14.99.58). Catalysed by heme oxygenase (biliverdin-IX-beta and delta-forming): SAMEA3174300_0465.

[Modules complete in this genome]
Heme biosynthesis, plants and bacteria, glutamate => heme (M00121)
